glycogen biosynthesis I (from ADP-D-Glucose)

Organism: Escherichia coli Nissle 1917
Source: ECOL316435-WGSCyc 22.0 (computationally predicted pathway/genome database)

Identifier: GLYCOGENSYNTH-PWY
Pathway class: Glycogen and Starch Biosynthesis
Evidence: computational

Reactions in order:
1. β-D-glucose 6-phosphate <=> α-D-glucose 6-phosphate (EC 5.1.3.15; GLUCOSE-6-PHOSPHATE-1-EPIMERASE-RXN; spontaneous)
2. α-D-glucose 6-phosphate <=> α-D-glucose 1-phosphate (EC 5.4.2.2; PHOSPHOGLUCMUT-RXN)
   enzyme: Phosphoglucomutase, encoded by GNBM-1774
3. H+ + α-D-glucose 1-phosphate + ATP => ADP-α-D-glucose + diphosphate (EC 2.7.7.27; GLUC1PADENYLTRANS-RXN)
   enzyme: Glucose-1-phosphate adenylyltransferase, encoded by GNBM-3347
4. ADP-α-D-glucose + a 1,4-α-D-glucan => ADP + a 1,4-α-D-glucan (EC 2.4.1.21; GLYCOGENSYN-RXN)
   enzyme: Glycogen synthase, ADP-glucose transglucosylase, encoded by GNBM-3346
5. a 1,4-α-D-glucan => a glycogen (EC 2.4.1.18; GLYCOGEN-BRANCH-RXN)
   enzyme: 1,4-alpha-glucan (glycogen) branching enzyme,GH-13-type, encoded by GNBM-3349

Genes (4): GNBM-1774, GNBM-3347, GNBM-3346, GNBM-3349
